EMBL GEMs Sphingomonas phyllosphaerae FA2: Sulfur metabolism
Organism: Sphingomonas phyllosphaerae FA2
5 reactions and 5 genes.
The model file names no subsystems; reactions are grouped by the subsystem or pathway that their identifiers have in BiGG, VMH, KEGG or MetaCyc, so a group may be only a fragment of its pathway.

1. Adenosine 5'-phosphosulfate reductase;, EC 1.8.4.10
   Adenosine 5'-phosphosulfate + Reduced thioredoxin -> AMP + 2 H+ + Sulfite + Oxidized thioredoxin  (cytosol)
   Genes: WP_028965423.1

2. Sulfite reductase (NADPH2), EC 1.8.1.2
   5 H+ + 3 NADPH + Sulfite -> 3 H2O + Hydrogen sulfide + 3 NADP+  (cytosol)
   Genes: WP_028965425.1 and WP_028965785.1

3. FMNH2 dependent monooxygenase
   Reduced FMN + O2 + Taurine -> Aminoacetaldehyde + FMN + H+ + H2O + Sulfite  (cytosol)
   Genes: WP_037488289.1

4. Aminoacetaldehyde oxidation
   Aminoacetaldehyde + H2O + NAD+ -> Glycine + 2 H+ + NADH  (cytosol)
   Genes: WP_028966429.1

5. Metanesulfonate reductase  NADPH2, EC 1.8.2.2
   3 H2O + 3 NADP+ + Methanethiol <-> 4 H+ + Methanesulfonate + 3 NADPH  (cytosol)

Genes: WP_028966429.1, WP_028965423.1, WP_037488289.1, WP_028965425.1, WP_028965785.1